Drought escape (DE) via ABA-independent pathway

Organism: Fragaria vesca
Source: Plant Reactome R-FVE-9928946

Inferred computationally, by protein orthology, from the curated rice pathway; names of forms and residue numbers follow that pathway's proteins.

Parent pathway: Mild drought

Steps (the source gives no order; links and order are inferred where one step's product is used by another):

Reaction 1: Expression of OsGI (ABA-independent)
Outputs: mrna27581.1-v1.0-hybrid
Takes place in: nucleoplasm
Activated by: Mild drought [cytosol]
Next: step 2, step 3

Reaction 2: Expression of Ehd1 (ABA-independent)
Outputs: mrna26053.1-v1.0-hybrid
Takes place in: nucleoplasm
Activated by: mrna27581.1-v1.0-hybrid
Next: step 4

Reaction 3: Expression of Hd1 (ABA-independent)
Outputs: Homologues of Hd1
Takes place in: nucleoplasm
Negative regulators: mrna27581.1-v1.0-hybrid
Where:
  Homologues of Hd1 = any of mrna04172.1-v1.0-hybrid, mrna27383.1-v1.0-hybrid, mrna14981.1-v1.0-hybrid
Next: step 4

Reaction 4: Expression of florigens (ABA-independent)
Outputs: mrna21535.1-v1.0-hybrid
Takes place in: nucleoplasm
Activated by: mrna26053.1-v1.0-hybrid
Negative regulators: Homologues of Hd1

Reaction 5: Expression of ELF3 (ABA-independent)
Outputs: Homologues of ELF3
Takes place in: nucleoplasm
Where:
  Homologues of ELF3 = any of mrna22895.1-v1.0-hybrid, mrna02656.1-v1.0-hybrid

Members (8): mrna02656.1-v1.0-hybrid, mrna04172.1-v1.0-hybrid, mrna14981.1-v1.0-hybrid, mrna21535.1-v1.0-hybrid, mrna22895.1-v1.0-hybrid, mrna26053.1-v1.0-hybrid, mrna27383.1-v1.0-hybrid, mrna27581.1-v1.0-hybrid